RNA processing > organelle machinery > RNA modification > C-to-U RNA editing > PPR-type RNA editing factor activities > RNA editing factor (OTP81)
Cucumis sativus, MapMan bin assignment (MapMan store resource 536)

Identifier: 16.6.2.2.4.48
Parent bin: RNA processing > organelle machinery > RNA modification > C-to-U RNA editing > PPR-type RNA editing factor activities

Genes assigned to this bin (1):
- csav3_1g036130
